MapMan bin: Nucleotide metabolism > purines > ribonucleotide (RN) anabolism
Species: Quercus lobata
Database: MapMan bin assignment (PLAZA 5.0)
Identifier: 6.1.1
Parent bin: Nucleotide metabolism > purines
Child terms with annotated genes: Nucleotide metabolism > purines > ribonucleotide (RN) anabolism > phosphoribosyldiphosphate 5-amidotransferase (1); Nucleotide metabolism > purines > ribonucleotide (RN) anabolism > adenylosuccinate synthase (1); Nucleotide metabolism > purines > ribonucleotide (RN) anabolism > glycinamide RN synthetase (GARS) (1); Nucleotide metabolism > purines > ribonucleotide (RN) anabolism > glycinamide RN transformylase (2); Nucleotide metabolism > purines > ribonucleotide (RN) anabolism > formylglycinamidine RN synthase (1); Nucleotide metabolism > purines > ribonucleotide (RN) anabolism > aminoimidazole RN synthase (1); Nucleotide metabolism > purines > ribonucleotide (RN) anabolism > aminoimidazole RN carboxylase (3); Nucleotide metabolism > purines > ribonucleotide (RN) anabolism > N-succinyl 5-aminoimidazole-4-carboxamide RN synthase (1); Nucleotide metabolism > purines > ribonucleotide (RN) anabolism > adenylosuccinate lyase (1); Nucleotide metabolism > purines > ribonucleotide (RN) anabolism > bifunctional 5-aminoimidazole-4-carboxamide RN transformylase and IMP cyclohydrolase (1)

Nucleotide metabolism > purines > ribonucleotide (RN) anabolism > phosphoribosyldiphosphate 5-amidotransferase (1):
QL11p046618

Nucleotide metabolism > purines > ribonucleotide (RN) anabolism > adenylosuccinate synthase (1):
- ADSS (adenylosuccinate synthase)

Nucleotide metabolism > purines > ribonucleotide (RN) anabolism > glycinamide RN synthetase (GARS) (1):
PUR2

Nucleotide metabolism > purines > ribonucleotide (RN) anabolism > glycinamide RN transformylase (2):
LOC115963981 LOC115981687

Nucleotide metabolism > purines > ribonucleotide (RN) anabolism > formylglycinamidine RN synthase (1):
- PUR4 (purine biosynthesis 4)

Nucleotide metabolism > purines > ribonucleotide (RN) anabolism > aminoimidazole RN synthase (1):
QL05p045478

Nucleotide metabolism > purines > ribonucleotide (RN) anabolism > aminoimidazole RN carboxylase (3):
- QL01p030114
- QL07p003261
- QL03p028499

Nucleotide metabolism > purines > ribonucleotide (RN) anabolism > N-succinyl 5-aminoimidazole-4-carboxamide RN synthase (1):
- PUR7 (purin 7)

Nucleotide metabolism > purines > ribonucleotide (RN) anabolism > adenylosuccinate lyase (1):
- LOC115955089 (adenylosuccinate lyase-like)

Nucleotide metabolism > purines > ribonucleotide (RN) anabolism > bifunctional 5-aminoimidazole-4-carboxamide RN transformylase and IMP cyclohydrolase (1):
- LOC115968576 (AICARFT/IMPCHase bienzyme family protein)
